Cytoskeleton > microtubular network > microtubule dynamics
Ostreococcus lucimarinus, MapMan bin assignment (Mercator4 X4, Ensembl Plants 39)

Identifier: 20.1.5
Parent bin: Cytoskeleton > microtubular network
Child terms with annotated genes: Cytoskeleton > microtubular network > microtubule dynamics > SPR1 microtubule-stabilizing factor (1)

Cytoskeleton > microtubular network > microtubule dynamics > SPR1 microtubule-stabilizing factor (1):
OSTLU_32204
